Organism: Hordeum vulgare
Source: MapMan bin assignment (PLAZA 5.0)

Nucleoporin (1):
Horvu_MOREX_5H01G541500

Nucleoporin (1):
Horvu_MOREX_6H01G397400

MapMan bin: Protein translocation > nucleus > nucleocytoplasmic transport > nuclear pore complex (NPC) > transmembrane ring
Identifier: 23.5.1.1.4
Parent bin: Protein translocation > nucleus > nucleocytoplasmic transport > nuclear pore complex (NPC)
Child terms with annotated genes: Protein translocation > nucleus > nucleocytoplasmic transport > nuclear pore complex (NPC) > transmembrane ring > nucleoporin (GP210) (1); Protein translocation > nucleus > nucleocytoplasmic transport > nuclear pore complex (NPC) > transmembrane ring > nucleoporin (NDC1) (1)
